N(7)-methylguanine-tRNA biosynthesis in Cryptotermes secundus

Class: tRNA modification. Proteins placed by automatic annotation (unreviewed entries).

Member: tRNA (guanine(46)-N(7))-methyltransferase (EC 2.1.1.33). Genes: TRMB (B7P43_G01080, A0A2J7PTI3)
  guanosine(46) in tRNA + S-adenosyl-L-methionine = N(7)-methylguanosine(46) in tRNA + S-adenosyl-L-homocysteine [RHEA:42708]
Other members. Genes: wdr4_2 (B7P43_G16029, A0A2J7R9B4)
